Urate degradation in Penelope pileata

Class: Purine metabolism. Proteins placed by automatic annotation (unreviewed entries).

Sub-pathway: (S)-allantoin from urate
Step 1 of 3: factor independent urate hydroxylase (EC 1.7.3.3). Genes: Uox (PENPIL_R06353, A0A851NX65)
  urate + O2 + H2O = 5-hydroxyisourate + H2O2 [RHEA:21368]
